Pathway: Arginine and proline metabolism - Desulfuromonas sp. DDH964
KEGG pathway deu00330
Organism: Desulfuromonas sp. DDH964 (Prokaryotes > Bacteria > Thermodesulfobacteriota > Desulfuromonas)
Genes are placed on KEGG's reference pathway by orthology. The organism may not use every step.
Class: Metabolism > Amino acid metabolism

[Proline biosynthesis, glutamate => proline (module M00015, complete in this genome)]
Step 1: L-Glutamate => L-Glutamyl 5-phosphate. ATP + L-Glutamate <=> ADP + L-Glutamyl 5-phosphate (R00239, EC 2.7.2.11). Catalysed by glutamate 5-kinase: DBW_0775.
Step 2: L-Glutamyl 5-phosphate => L-Glutamate 5-semialdehyde. L-Glutamate 5-semialdehyde + Orthophosphate + NADP+ <=> L-Glutamyl 5-phosphate + NADPH + H+ (R03313, EC 1.2.1.41). Catalysed by glutamate-5-semialdehyde dehydrogenase: DBW_0774.
Step 3: L-Glutamate 5-semialdehyde <=> (S)-1-Pyrroline-5-carboxylate. L-Glutamate 5-semialdehyde <=> (S)-1-Pyrroline-5-carboxylate + H2O (R03314). Non-enzymatic.
Step 4: (S)-1-Pyrroline-5-carboxylate <=> L-Proline. L-Proline + NADP+ <=> (S)-1-Pyrroline-5-carboxylate + NADPH + H+ (R01251, EC 1.5.1.2). Catalysed by pyrroline-5-carboxylate reductase: DBW_3208.

[Further reactions]
* L-Arginine => Agmatine. L-Arginine <=> Agmatine + CO2 (R00566, EC 4.1.1.19). Catalysed by arginine decarboxylase: DBW_2864.
* (S)-1-Pyrroline-5-carboxylate <=> L-Proline. L-Proline + NAD+ <=> (S)-1-Pyrroline-5-carboxylate + NADH + H+ (R01248, EC 1.5.1.2). Catalysed by pyrroline-5-carboxylate reductase: DBW_3208.
* N-Carbamoylputrescine => Putrescine. N-Carbamoylputrescine + H2O <=> Putrescine + CO2 + Ammonia (R01152, EC 3.5.1.53). Catalysed by N-carbamoylputrescine amidase: DBW_1417.
* Carboxyspermidine => Spermidine. Carboxyspermidine <=> Spermidine + CO2 (R09081, EC 4.1.1.96). Catalysed by carboxynorspermidine decarboxylase: DBW_2865.
* Agmatine => N1-[(S)-3-amino-3-carboxypropyl]agmatine. N1-[(S)-3-amino-3-carboxypropyl]agmatine + NADP+ + H2O <=> Agmatine + L-Aspartate 4-semialdehyde + NADPH + H+ (R13291, EC 1.5.1.55). Catalysed by carboxyaminopropylagmatine dehydrogenase: DBW_2867.
* N1-[(S)-3-amino-3-carboxypropyl]agmatine => N1-(3-Aminopropyl)agmatine. N1-[(S)-3-amino-3-carboxypropyl]agmatine <=> N1-(3-Aminopropyl)agmatine + CO2 (R13284, EC 4.1.1.127). Catalysed by carboxyaminopropylagmatine decarboxylase: DBW_2865.
* Creatinine <=> Creatine. Creatinine + H2O <=> Creatine (R01884, EC 3.5.2.10). Catalysed by creatinine amidohydrolase: DBW_1955.
* Creatinine => N-Methylhydantoin. Creatinine + H2O <=> N-Methylhydantoin + Ammonia (R02922, EC 3.5.4.21). Catalysed by cytosine/creatinine deaminase: DBW_2088.
* L-1-Pyrroline-3-hydroxy-5-carboxylate => Hydroxyproline. Hydroxyproline + NAD+ <=> L-1-Pyrroline-3-hydroxy-5-carboxylate + NADH + H+ (R03291, EC 1.5.1.2). Catalysed by pyrroline-5-carboxylate reductase: DBW_3208.
* L-1-Pyrroline-3-hydroxy-5-carboxylate => Hydroxyproline. Hydroxyproline + NADP+ <=> L-1-Pyrroline-3-hydroxy-5-carboxylate + NADPH + H+ (R03293, EC 1.5.1.2). Catalysed by pyrroline-5-carboxylate reductase: DBW_3208.
* L-erythro-4-Hydroxyglutamate => (4R)-4-Hydroxy-2-oxoglutarate. L-erythro-4-Hydroxyglutamate + 2-Oxoglutarate <=> (4R)-4-Hydroxy-2-oxoglutarate + L-Glutamate (R05052, EC 2.6.1.1). Catalysed by aspartate aminotransferase: DBW_2167.
* D-Proline => 5-Aminopentanoate. 5-Aminopentanoate <=> D-Proline (R02825, EC 1.21.4.1). Catalysed by D-proline reductase (dithiol) PrdB: prdB_1 (DBW_0111), prdB_2 (DBW_1884).
* Carboxynorspermidine => Norspermidine. Carboxynorspermidine <=> Norspermidine + CO2 (R09082, EC 4.1.1.96). Catalysed by carboxynorspermidine decarboxylase: DBW_2865.

[Modules complete in this genome]
* Proline biosynthesis, glutamate => proline (M00015)
